# DNA replication - Elioraea tepida
KEGG pathway elio03030
Organism: Elioraea tepida (Prokaryotes > Bacteria > Alphaproteobacteria > Elioraea)
Genes are placed on KEGG's reference pathway by orthology. The organism may not use every step.
Class: Genetic Information Processing > Replication and repair

[Genes]
- dnaQ (KO353_07730): DNA polymerase III subunit epsilon [K02342; EC 2.7.7.7]
- dnaE (KO353_15720): DNA polymerase III subunit alpha [K02337; EC 2.7.7.7]
- KO353_08655: DNA polymerase III subunit gamma/tau [K02343; EC 2.7.7.7]
- KO353_02065: DNA polymerase III subunit delta' [K02341; EC 2.7.7.7]
- holA (KO353_07450): DNA polymerase III subunit delta [K02340; EC 2.7.7.7]
- KO353_08920: DNA polymerase III subunit chi [K02339; EC 2.7.7.7]
- dnaN (KO353_10595): DNA polymerase III subunit beta [K02338; EC 2.7.7.7]
- KO353_09045: replicative DNA helicase [K02314; EC 5.6.2.3]
- dnaG (KO353_05400): DNA primase [K02316; EC 2.7.7.101]
- ssb (KO353_01505): single-stranded DNA-binding protein [K03111]
- rnhA (KO353_00055): ribonuclease HI [K03469; EC 3.1.26.4]
- KO353_00150: ribonuclease HII [K03470; EC 3.1.26.4]
- polA (KO353_06865): DNA polymerase I [K02335; EC 2.7.7.7]
- ligA (KO353_04955): NAD-dependent DNA ligase LigA [K01972; EC 6.5.1.2]
